L-alanine degradation via dehydrogenase pathway in Parabacteroides gordonii MS-1 = DSM 23371

Class: Amino-acid degradation. Proteins placed by automatic annotation (unreviewed entries).

Sub-pathway: NH(3) and pyruvate from L-alanine
Step 1 of 1: alanine dehydrogenase (EC 1.4.1.1). Genes: HMPREF1536_00197 (A0A0F5JSE9)
  L-alanine + NAD(+) + H2O = pyruvate + NH4(+) + NADH + H(+) [RHEA:18405]
